# Teichoic acid biosynthesis - Thermoproteus tenax
KEGG pathway ttn00552
Organism: Thermoproteus tenax (Prokaryotes > Archaea > Thermoproteota > Thermoproteus)
Projected from a reference pathway through KEGG orthologs, so not all of it need apply to this organism.
Class: Metabolism > Glycan biosynthesis and metabolism

Teichoic acids (TAs) are a class of cell surface glycopolymers found in the cell wall of Gram-positive bacteria. They are anionic polymers consisting of glycerol phosphate (GroP) or ribitol phosphate (RboP) repeat units linked by phosphodiester bonds. There are two types of teichoic acids: wall teichoic acid (WTA), which is attached to peptidoglycan by a disaccharide linkage unit, and lipoteichoic acid (LTA), which is attached to the plasma membrane by the Glc-DAG anchor. The repat units of both WTA and LTA may further be modified by glycosyl residues and/or D-alanine esters, generating structural variations.

## Reactions
* di-trans,poly-cis-Undecaprenyl diphosphate => di-trans,poly-cis-Undecaprenyl phosphate. di-trans,poly-cis-Undecaprenyl diphosphate + H2O <=> di-trans,poly-cis-Undecaprenyl phosphate + Orthophosphate (R05627, EC 3.6.1.27). Catalysed by undecaprenyl-diphosphatase: bacA (TTX_1159).
